Lipopolysaccharide biosynthesis in Bifidobacterium animalis RH
Subsystem of AGORA2 Bifidobacterium animalis RH, a genome-scale metabolic model of Bifidobacterium animalis RH, version 2.01. It holds 3 reactions and 3 genes.

1. Endotoxin Synthesis (lauroyl transferase), EC 2.3.1.-
   Dodecanoyl-ACP (n-C12:0ACP) + KDO(2)-lipid IV(A) => acyl carrier protein + KDO(2)-lipid IV(A) with laurate  (cytosol)
   Genes: Bifidobacterium_animalis_RH__.RAST.CDS.834
   MetaNetX MNXR37169

2. Glucosyltransferase IV, reversible, EC 2.4.1.-
   phosphate + Sucrose <=> D-Fructose + D-Glucose 1-phosphate  (cytosol)
   Genes: Bifidobacterium_animalis_RH__.RAST.CDS.138
   MetaNetX MNXR79288

3. dTDP-4-dehydrorhamnose reductase, reversible, EC 1.1.1.133
   dTDP-4-dehydro-6-deoxy-L-mannose(2-) + H+ + NADPH <=> dTDP-L-rhamnose + NADP+  (cytosol)
   Genes: Bifidobacterium_animalis_RH__.RAST.CDS.1393
   MetaNetX MNXR69950